One subsystem of EMBL GEMs Lactobacillus composti DSM 18527 JCM 14202, a genome-scale metabolic model of Lactobacillus composti DSM 18527 JCM 14202: 20 reactions and 16 genes.
The model file names no subsystems; reactions are grouped by the subsystem or pathway that their identifiers have in BiGG, VMH, KEGG or MetaCyc, so a group may be only a fragment of its pathway.

- D-Erythrose 4-phosphate + H2O + Phosphoenolpyruvate → 2-Dehydro-3-deoxy-D-arabino-heptonate 7-phosphate + Phosphate in the cytosol. 3-deoxy-D-arabino-heptulosonate 7-phosphate synthetase (EC 2.5.1.54), no gene assigned.
- 2-Dehydro-3-deoxy-D-arabino-heptonate 7-phosphate → 3-Dehydroquinate + Phosphate in the cytosol. 3-dehydroquinate synthase (EC 4.2.3.4), encoded by WP_035450979.1.
- 3-Dehydroquinate → 3-Dehydroshikimate + H2O in the cytosol. 3-dehydroquinate dehydratase, irreversible (EC 4.2.1.10), encoded by WP_035453949.1.
- 3-Dehydroshikimate + H+ + NADPH ⇌ NADP+ + Shikimate in the cytosol. Shikimate dehydrogenase (EC 1.1.1.282), encoded by WP_035450976.1 or WP_035453952.1.
- ATP + Shikimate → ADP + H+ + Shikimate 5-phosphate in the cytosol. Shikimate kinase (EC 2.7.1.71), encoded by WP_081763125.1.
- Phosphoenolpyruvate + Shikimate 5-phosphate ⇌ 5-O-(1-Carboxyvinyl)-3-phosphoshikimate + Phosphate in the cytosol. 3-phosphoshikimate 1-carboxyvinyltransferase (EC 2.5.1.19), encoded by WP_035454051.1.
- 5-O-(1-Carboxyvinyl)-3-phosphoshikimate → Chorismate + Phosphate in the cytosol. Chorismate synthase (EC 4.2.3.5), encoded by WP_035454049.1.
- Chorismate + L-Glutamine → Anthranilate + L-Glutamate + H+ + Pyruvate in the cytosol. Anthranilate synthase (EC 4.1.3.27), encoded by WP_035451468.1 or WP_035451471.1 or WP_052004710.1.
- Anthranilate + 5-Phospho-alpha-D-ribose 1-diphosphate → Diphosphate + N-(5-Phospho-D-ribosyl)anthranilate in the cytosol. Anthranilate phosphoribosyltransferase (EC 2.4.2.18), encoded by WP_035451471.1 or WP_035453620.1.
- N-(5-Phospho-D-ribosyl)anthranilate → 1-(2-Carboxyphenylamino)-1-deoxy-D-ribulose 5-phosphate in the cytosol. Phosphoribosylanthranilate isomerase (irreversible) (EC 5.3.1.24), encoded by WP_035453618.1.
- 1-(2-Carboxyphenylamino)-1-deoxy-D-ribulose 5-phosphate + H+ → C'-(3-Indolyl)-glycerol 3-phosphate + CO2 + H2O in the cytosol. Indole-3-glycerol-phosphate synthase (EC 4.1.1.48), no gene assigned.
- C'-(3-Indolyl)-glycerol 3-phosphate → Glyceraldehyde 3-phosphate + Indole in the cytosol. Tryptophan synthase (indoleglycerol phosphate) (EC 4.2.1.20), encoded by WP_035453615.1.
- H2O + L-Tryptophan ⇌ Indole + Ammonium + Pyruvate in the cytosol. Tryptophanase (L-tryptophan) (EC 4.1.99.1), no gene assigned.
- 2-Oxoglutarate + L-Phenylalanine ⇌ L-Glutamate + Phenylpyruvate in the cytosol. Phenylalanine transaminase (EC 2.6.1.9), encoded by WP_035451107.1 or WP_035454906.1.
- 2-Oxoglutarate + L-Tyrosine ⇌ 3-(4-Hydroxyphenyl)pyruvate + L-Glutamate in the cytosol. Tyrosine transaminase (EC 2.6.1.1, 2.6.1.5, 2.6.1.57), encoded by WP_035451107.1.
- Chorismate → Prephenate in the cytosol. Chorismate mutase (EC 5.4.99.5), encoded by WP_081763037.1.
- NAD+ + Prephenate → 3-(4-Hydroxyphenyl)pyruvate + CO2 + NADH in the cytosol. Prephenate dehydrogenase (EC 1.3.1.12), encoded by WP_035454051.1.
- H+ + Prephenate → CO2 + H2O + Phenylpyruvate in the cytosol. Prephenate dehydratase (EC 4.2.1.91), encoded by WP_081763037.1.
- NAD+ + Quinate ⇌ 3-Dehydroquinate + 2 H+ + NADH in the cytosol. Quinate dehydrogenase (EC 1.1.1.282), encoded by WP_035450976.1.
- H+ + Indolepyruvate ⇌ CO2 + Indole 3 acetaldehyde in the cytosol. Indole 3 pyruvate decarboxylase (EC 4.1.1.74), no gene assigned.

Genes: WP_035451471.1, WP_035453620.1, WP_035451468.1, WP_052004710.1, WP_081763037.1, WP_035454049.1, WP_035450979.1, WP_035453949.1, WP_035451107.1, WP_035454906.1, WP_035454051.1, WP_035453618.1, WP_035450976.1, WP_035453952.1, WP_081763125.1, WP_035453615.1

Subsystem: Tyrosine, Tryptophan, and Phenylalanine Metabolism